# Protein homeostasis > ubiquitin-proteasome system > ubiquitin-fold protein conjugation > ubiquitin conjugation (ubiquitylation) > ubiquitin-ligase E3 activities > RING-domain E3 ligase activities > E3 ubiquitin ligase (BRG)

Organism: Vanilla planifolia
Source: MapMan bin assignment (PLAZA 5.0)

Genes assigned to this bin (8):
- HPP92_017678
- HPP92_018656
- HPP92_013923
- HPP92_012292
- HPP92_019554
- HPP92_012279
- HPP92_026636
- HPP92_017747

Identifier: 19.2.2.1.4.3.11
Parent bin: Protein homeostasis > ubiquitin-proteasome system > ubiquitin-fold protein conjugation > ubiquitin conjugation (ubiquitylation) > ubiquitin-ligase E3 activities > RING-domain E3 ligase activities
